Purine salvage in Ketobacter alkanivorans GI5

Genome GCF_002863865.1 (Gammaproteobacteria); 2 of 5 orthologous groups present.

- XapA, Purine nucleoside phosphorylase (COG0005; EC 2.4.2.1): Kalk_RS02995 (WP_199768059.1, 240 aa)
  (1) a purine D-ribonucleoside + phosphate = a purine nucleobase + alpha-D-ribose 1-phosphate. (2) a purine 2'-deoxy-D-ribonucleoside + phosphate = a purine nucleobase + 2-deoxy-alpha-D-ribose 1-phosphate
- HptA, Hypoxanthine-guanine phosphoribosyltransferase (COG0634; EC 2.4.2.8): Kalk_RS03000 (WP_101892794.1, 185 aa)
  IMP + diphosphate = hypoxanthine + 5-phospho-alpha-D-ribose 1-diphosphate
Not found in this genome: DeoD (COG0813), Apt (COG0503), Hpt1 (COG2236)
